FAD biosynthesis in Odoribacter laneus YIT 12061

Class: Cofactor biosynthesis. Proteins placed by automatic annotation (unreviewed entries).

Sub-pathway: FAD from FMN
Step 1 of 1: FAD synthase (EC 2.7.7.2); riboflavin kinase (EC 2.7.1.26). Genes: HMPREF9449_02710 (H1DKC4)
  FMN + ATP + H(+) = FAD + diphosphate [RHEA:17237]
  riboflavin + ATP = FMN + ADP + H(+) [RHEA:14357]
